Mycolic acid biosynthesis in Halostreptopolyspora alba

Class: Lipid metabolism. Proteins placed by automatic annotation (unreviewed entries).

Member: enoyl-[acyl-carrier-protein] reductase (NADH) (EC 1.3.1.9). Genes: fabI (EFW17_10480, A0A3N0EB48)
  a 2,3-saturated acyl-[ACP] + NAD(+) = a (2E)-enoyl-[ACP] + NADH + H(+) [RHEA:10240]
